Pathway: Vitamin B6 metabolism - Shewanella psychrotolerans
KEGG pathway spsj00750
Organism: Shewanella psychrotolerans (Prokaryotes > Bacteria > other Gammaproteobacteria > Shewanella)
Projected from a reference pathway through KEGG orthologs, so not all of it need apply to this organism.
Only part of this genome's gene assignments is listed here.
Class: Metabolism > Metabolism of cofactors and vitamins

Pyridoxal phosphate biosynthesis, erythrose-4P => pyridoxal-P (module M00124, complete in this genome):
(1) D-Erythrose 4-phosphate <=> 4-Phospho-D-erythronate. D-Erythrose 4-phosphate + NAD+ + H2O <=> 4-Phospho-D-erythronate + NADH + H+ (R01825, EC 1.2.1.72). Catalysed by D-erythrose 4-phosphate dehydrogenase: epd (K0I62_15670).
(2) 4-Phospho-D-erythronate <=> 2-Oxo-3-hydroxy-4-phosphobutanoate. Reaction R04210.
(3) 2-Oxo-3-hydroxy-4-phosphobutanoate <=> O-Phospho-4-hydroxy-L-threonine. O-Phospho-4-hydroxy-L-threonine + 2-Oxoglutarate <=> 2-Oxo-3-hydroxy-4-phosphobutanoate + L-Glutamate (R05085, EC 2.6.1.52). Catalysed by phosphoserine aminotransferase: serC (K0I62_09915).
(4) O-Phospho-4-hydroxy-L-threonine => 2-Amino-3-oxo-4-phosphonooxybutyrate. O-Phospho-4-hydroxy-L-threonine + NAD+ <=> 2-Amino-3-oxo-4-phosphonooxybutyrate + NADH + H+ (R05681, EC 1.1.1.262). Catalysed by 4-hydroxythreonine-4-phosphate dehydrogenase: pdxA (K0I62_04080).
(5) 2-Amino-3-oxo-4-phosphonooxybutyrate => 3-Amino-2-oxopropyl phosphate. 2-Amino-3-oxo-4-phosphonooxybutyrate <=> 3-Amino-2-oxopropyl phosphate + CO2 (R07406, EC 1.1.1.262). Catalysed by 4-hydroxythreonine-4-phosphate dehydrogenase: pdxA.
(6) 3-Amino-2-oxopropyl phosphate => Pyridoxine phosphate. 3-Amino-2-oxopropyl phosphate + 1-Deoxy-D-xylulose 5-phosphate <=> Pyridoxine phosphate + Orthophosphate + 2 H2O (R05838, EC 2.6.99.2). Catalysed by pyridoxine 5-phosphate synthase: pdxJ (K0I62_14780).
(7) Pyridoxine phosphate => Pyridoxal phosphate. Pyridoxine phosphate + Oxygen <=> Hydrogen peroxide + Pyridoxal phosphate (R00278, EC 1.4.3.5). Catalysed by pyridoxamine 5'-phosphate oxidase: pdxH (K0I62_11730).

Further reactions:
O-Phospho-4-hydroxy-L-threonine => 4-Hydroxy-L-threonine. O-Phospho-4-hydroxy-L-threonine + H2O <=> 4-Hydroxy-L-threonine + Orthophosphate (R05086, EC 4.2.3.1). Catalysed by threonine synthase: thrC (K0I62_14640).
Pyridoxal => Pyridoxal phosphate. ATP + Pyridoxal <=> ADP + Pyridoxal phosphate (R00174, EC 2.7.1.35). Catalysed by pyridoxine kinase: pdxY (K0I62_07375).
Pyridoxine <=> Pyridoxal. Pyridoxine + Oxygen <=> Pyridoxal + Hydrogen peroxide (R01711, EC 1.4.3.5). Catalysed by pyridoxamine 5'-phosphate oxidase: pdxH.
Pyridoxine => Pyridoxine phosphate. ATP + Pyridoxine <=> ADP + Pyridoxine phosphate (R01909, EC 2.7.1.35). Catalysed by pyridoxine kinase: pdxY.
Pyridoxamine phosphate => Pyridoxal phosphate. Pyridoxamine phosphate + H2O + Oxygen <=> Pyridoxal phosphate + Ammonia + Hydrogen peroxide (R00277, EC 1.4.3.5). Catalysed by pyridoxamine 5'-phosphate oxidase: pdxH.
Pyridoxamine <=> Pyridoxal. Pyridoxamine + H2O + Oxygen <=> Pyridoxal + Ammonia + Hydrogen peroxide (R01710, EC 1.4.3.5). Catalysed by pyridoxamine 5'-phosphate oxidase: pdxH.
Pyridoxamine => Pyridoxamine phosphate. ATP + Pyridoxamine <=> ADP + Pyridoxamine phosphate (R02493, EC 2.7.1.35). Catalysed by pyridoxine kinase: pdxY.

Modules complete in this genome:
Pyridoxal phosphate biosynthesis, erythrose-4P => pyridoxal-P (M00124)
